Cell cycle organisation > DNA replication > preinitiation > origin recognition complex > component ORC6
Populus trichocarpa, MapMan bin assignment (PLAZA 5.0)

Identifier: 13.2.1.1.6
Parent bin: Cell cycle organisation > DNA replication > preinitiation > origin recognition complex

Genes assigned to this bin (1):
- LOC7495305 (origin of replication complex subunit 6)
